Protein biosynthesis > organelle machinery > mitochondrial ribosome > small ribosomal subunit proteome > component mtRPS13 or psRPS13
Helianthus annuus, MapMan bin assignment (PLAZA 5.0)

Identifier: 17.7.1.2.11
Parent bin: Protein biosynthesis > organelle machinery > mitochondrial ribosome > small ribosomal subunit proteome

Genes assigned to this bin (2):
- HanXRQChr01g0005481
- HanXRQMTg0579431
